Chromatin organisation > nucleosome remodeling > other chromatin remodeling activities
Zostera marina, MapMan bin assignment (PLAZA 5.0)

Identifier: 12.4.8
Parent bin: Chromatin organisation > nucleosome remodeling
Child terms with annotated genes: Chromatin organisation > nucleosome remodeling > other chromatin remodeling activities > Rad54-like group (2); Chromatin organisation > nucleosome remodeling > other chromatin remodeling activities > SSO1653-like group (6); Chromatin organisation > nucleosome remodeling > other chromatin remodeling activities > Rad5/16-like group (3); Chromatin organisation > nucleosome remodeling > other chromatin remodeling activities > SMARCAL1-like group (2)

Chromatin organisation > nucleosome remodeling > other chromatin remodeling activities > Rad54-like group (2):
Zosma03g24490, Zosma03g35040

Chromatin organisation > nucleosome remodeling > other chromatin remodeling activities > SSO1653-like group (6):
- Zosma01g11420
- Zosma04g16020
- Zosma02g16880
- Zosma03g25080
- Zosma01g29230
- Zosma03g22510

Chromatin organisation > nucleosome remodeling > other chromatin remodeling activities > Rad5/16-like group (3):
- Zosma03g19720
- Zosma05g30940
- Zosma15g00160

Chromatin organisation > nucleosome remodeling > other chromatin remodeling activities > SMARCAL1-like group (2):
Zosma04g20990, Zosma05g03120
